Organism: Calypte anna. Proteins placed by automatic annotation (unreviewed entries).

Member: phosphatidate phosphatase (EC 3.1.3.4); diacylglycerol diphosphate phosphatase (EC 3.6.1.75). Genes: N300_08963 (A0A091HWJ1)
  a 1,2-diacyl-sn-glycero-3-phosphate + H2O = a 1,2-diacyl-sn-glycerol + phosphate [RHEA:27429]
  a 1,2-diacyl-sn-glycerol 3-diphosphate + H2O = a 1,2-diacyl-sn-glycero-3-phosphate + phosphate + H(+) [RHEA:27449]
  1-(9Z-octadecenoyl)-sn-glycero-3-phosphate + H2O = 1-(9Z-octadecenoyl)-sn-glycerol + phosphate [RHEA:39835]
  1,2-dioctanoyl-sn-glycero-3-diphosphate + H2O = 1,2-dioctanoyl-sn-glycero-3-phosphate + phosphate + H(+) [RHEA:42856]
  1,2-dioctanoyl-sn-glycero-3-phosphate + H2O = 1,2-dioctanoyl-sn-glycerol + phosphate [RHEA:42860]
Member: phosphatidate phosphatase (EC 3.1.3.4); diacylglycerol diphosphate phosphatase (EC 3.6.1.75); 2-lysophosphatidate phosphatase (EC 3.1.3.106). Genes: N300_05503 (A0A091IAU1)
  a 1,2-diacyl-sn-glycero-3-phosphate + H2O = a 1,2-diacyl-sn-glycerol + phosphate [RHEA:27429]
  N-(octanoyl)-sphing-4-enine-1-phosphate + H2O = N-octanoylsphing-4-enine + phosphate [RHEA:62040]
  sphing-4-enine 1-phosphate + H2O = sphing-4-enine + phosphate [RHEA:27518]
  a monoacyl-sn-glycero-3-phosphate + H2O = a monoacylglycerol + phosphate [RHEA:46736]
  (9Z)-octadecenoyl-sn-glycero-3-phosphate + H2O = (9Z-octadecenoyl)-glycerol + phosphate [RHEA:50884]
  an N-acylsphing-4-enine 1-phosphate + H2O = an N-acylsphing-4-enine + phosphate [RHEA:33743]
  1,2-dihexadecanoyl-sn-glycero-3-phosphate + H2O = 1,2-dihexadecanoyl-sn-glycerol + phosphate [RHEA:43236]
  1,2-di-(9Z-octadecenoyl)-sn-glycero-3-phosphate + H2O = 1,2-di-(9Z-octadecenoyl)-sn-glycerol + phosphate [RHEA:43244]
  N-(9Z-octadecenoyl)-ethanolamine phosphate + H2O = N-(9Z-octadecenoyl) ethanolamine + phosphate [RHEA:62160]
  a 1,2-diacyl-sn-glycerol 3-diphosphate + H2O = a 1,2-diacyl-sn-glycero-3-phosphate + phosphate + H(+) [RHEA:27449]
  1-(9Z-octadecenoyl)-sn-glycero-3-phosphate + H2O = 1-(9Z-octadecenoyl)-sn-glycerol + phosphate [RHEA:39835]
  1-hexadecanoyl-2-(9Z-octadecenoyl)-sn-glycero-3-phosphate + H2O = 1-hexadecanoyl-2-(9Z-octadecenoyl)-sn-glycerol + phosphate [RHEA:41255]
  a 1-acyl-sn-glycero-3-phosphate + H2O = a 1-acyl-sn-glycerol + phosphate [RHEA:33155]
Other members. Genes: N300_02753 (A0A091HUV4), N300_03839 (A0A091IEC2), N300_03128 (A0A091IH92)

Pathway: phospholipid metabolism (lipid metabolism) in Calypte anna.
